Pathway: Pyrimidine metabolism - Candidatus Bipolaricaulis anaerobius
KEGG pathway bana00240
Organism: Candidatus Bipolaricaulis anaerobius (Prokaryotes > Bacteria > Bacteria incertae sedis > Bipolaricaulis)
Projected from a reference pathway through KEGG orthologs, so not all of it need apply to this organism.
Class: Metabolism > Nucleotide metabolism

Pyrimidine ribonucleotide biosynthesis, UMP => UDP/UTP,CDP/CTP (module M00052, complete in this genome):
1) UMP <=> UDP. ATP + UMP <=> ADP + UDP (R00158, EC 2.7.4.22). Catalysed by uridylate kinase: pyrH (BARAN1_0558).
2) UDP <=> UTP. ATP + UDP <=> ADP + UTP (R00156, EC 2.7.4.6). Catalysed by nucleoside-diphosphate kinase: ndk (BARAN1_1016).
3) UTP => CTP. ATP + UTP + Ammonia <=> ADP + Orthophosphate + CTP (R00571, EC 6.3.4.2). Catalysed by CTP synthase: pyrG (BARAN1_0058). Alternatively: ATP + UTP + L-Glutamine + H2O <=> ADP + Orthophosphate + CTP + L-Glutamate (R00573, EC 6.3.4.2). Catalysed by CTP synthase: pyrG.
4) CTP <=> CDP. ATP + CDP <=> ADP + CTP (R00570, EC 2.7.4.6). Catalysed by nucleoside-diphosphate kinase: ndk.

Further reactions:
5,6-Dihydrouracil <=> 3-Ureidopropionate. 5,6-Dihydrouracil + H2O <=> 3-Ureidopropionate (R02269, EC 3.5.2.2). Catalysed by dihydropyrimidinase: BARAN1_1270.
(R)-5,6-Dihydrothymine <=> (R)-3-Ureidoisobutyrate. (R)-5,6-Dihydrothymine + H2O <=> (R)-3-Ureidoisobutyrate (R03055, EC 3.5.2.2). Catalysed by dihydropyrimidinase: BARAN1_1270.
dUDP <=> dUTP. ATP + dUDP <=> ADP + dUTP (R02331, EC 2.7.4.6). Catalysed by nucleoside-diphosphate kinase: ndk.
dTMP => dTDP. ATP + dTMP <=> ADP + dTDP (R02094, EC 2.7.4.9). Catalysed by dTMP kinase: tmk (BARAN1_1198).
dTDP <=> dTTP. ATP + dTDP <=> ADP + dTTP (R02093, EC 2.7.4.6). Catalysed by nucleoside-diphosphate kinase: ndk.
Uracil => UMP. UMP + Diphosphate <=> Uracil + 5-Phospho-alpha-D-ribose 1-diphosphate (R00966, EC 2.4.2.9). Catalysed by uracil phosphoribosyltransferase: upp (BARAN1_0427).
UMP => Uridine. UMP + H2O <=> Uridine + Orthophosphate (R00963, EC 3.1.3.5). Catalysed by 5'/3'-nucleotidase: surE (BARAN1_0582); 5'-nucleotidase / UDP-sugar diphosphatase: BARAN1_0251.
Uridine => UMP. ATP + Uridine <=> ADP + UMP (R00964, EC 2.7.1.48). Catalysed by uridine kinase: BARAN1_1268, BARAN1_0574.
Uridine => UMP. UTP + Uridine <=> UDP + UMP (R00967). Catalysed by uridine kinase: BARAN1_1268, BARAN1_0574.
Uridine => UMP. GTP + Uridine <=> GDP + UMP (R00968, EC 2.7.1.48). Catalysed by uridine kinase: BARAN1_1268, BARAN1_0574.
Uridine => UMP. ITP + Uridine <=> IDP + UMP (R00970). Catalysed by uridine kinase: BARAN1_1268, BARAN1_0574.
Uridine <=> Uracil. Uridine + Orthophosphate <=> Uracil + alpha-D-Ribose 1-phosphate (R01876, EC 2.4.2.2). Catalysed by pyrimidine-nucleoside phosphorylase: pdp (BARAN1_0035).
Uridine => UMP. dGTP + Uridine <=> dGDP + UMP (R01880). Catalysed by uridine kinase: BARAN1_1268, BARAN1_0574.
Uridine => UMP. dTTP + Uridine <=> dTDP + UMP (R02097). Catalysed by uridine kinase: BARAN1_1268, BARAN1_0574.
Uridine => UMP. dCTP + Uridine <=> dCDP + UMP (R02327). Catalysed by uridine kinase: BARAN1_1268, BARAN1_0574.
Uridine => UMP. dUTP + Uridine <=> dUDP + UMP (R02332). Catalysed by uridine kinase: BARAN1_1268, BARAN1_0574.
dUMP => dUDP. ATP + dUMP <=> ADP + dUDP (R02098, EC 2.7.4.9). Catalysed by dTMP kinase: tmk.
dUMP => Deoxyuridine. dUMP + H2O <=> Deoxyuridine + Orthophosphate (R02102, EC 3.1.3.5). Catalysed by 5'/3'-nucleotidase: surE; 5'-nucleotidase / UDP-sugar diphosphatase: BARAN1_0251.
Deoxyuridine => dUMP. ATP + Deoxyuridine <=> ADP + dUMP (R02099, EC 2.7.1.21). Catalysed by thymidine kinase: tdk (BARAN1_1280).
Deoxyuridine <=> Uracil. Deoxyuridine + Orthophosphate <=> Uracil + 2-Deoxy-D-ribose 1-phosphate (R02484, EC 2.4.2.2). Catalysed by pyrimidine-nucleoside phosphorylase: pdp.
dTMP => Thymidine. dTMP + H2O <=> Thymidine + Orthophosphate (R01569, EC 3.1.3.5). Catalysed by 5'/3'-nucleotidase: surE; 5'-nucleotidase / UDP-sugar diphosphatase: BARAN1_0251.
Thymidine => dTMP. ATP + Thymidine <=> ADP + dTMP (R01567, EC 2.7.1.21). Catalysed by thymidine kinase: tdk.
Thymidine <=> Thymine + 2-Deoxy-D-ribose 1-phosphate. Thymidine + Orthophosphate <=> Thymine + 2-Deoxy-D-ribose 1-phosphate (R01570, EC 2.4.2.2). Catalysed by pyrimidine-nucleoside phosphorylase: pdp.
dTTP => dTMP. dTTP + H2O <=> dTMP + Diphosphate (R11323, EC 3.6.1.-). Catalysed by nucleoside triphosphate pyrophosphatase: BARAN1_0726.
UTP => UMP. UTP + H2O <=> UMP + Diphosphate (R00662, EC 3.6.1.-). Catalysed by nucleoside triphosphate pyrophosphatase: BARAN1_0726.
UTP => dUTP. UTP + Formate <=> dUTP + CO2 + H2O (R11635, EC 1.1.98.6). Catalysed by ribonucleoside-triphosphate reductase (formate): nrdD (BARAN1_0222).
CTP => CMP. CTP + H2O <=> CMP + Diphosphate (R00515, EC 3.6.1.-). Catalysed by nucleoside triphosphate pyrophosphatase: BARAN1_0726.
Cytosine <=> Cytidine. Cytidine + Orthophosphate <=> Cytosine + alpha-D-Ribose 1-phosphate (R02296, EC 2.4.2.2). Catalysed by pyrimidine-nucleoside phosphorylase: pdp.
Cytidine => CMP. ATP + Cytidine <=> ADP + CMP (R00513, EC 2.7.1.48). Catalysed by uridine kinase: BARAN1_1268, BARAN1_0574.
CMP => Cytidine. CMP + H2O <=> Cytidine + Orthophosphate (R00511, EC 3.1.3.5). Catalysed by 5'/3'-nucleotidase: surE; 5'-nucleotidase / UDP-sugar diphosphatase: BARAN1_0251.
Cytidine => CMP. UTP + Cytidine <=> UDP + CMP (R00516). Catalysed by uridine kinase: BARAN1_1268, BARAN1_0574.
CMP <=> CDP. ATP + CMP <=> ADP + CDP (R00512, EC 2.7.4.25). Catalysed by CMP/dCMP kinase: cmk (BARAN1_0595).
dCDP <=> dCTP. ATP + dCDP <=> ADP + dCTP (R02326, EC 2.7.4.6). Catalysed by nucleoside-diphosphate kinase: ndk.
dCMP => Deoxycytidine. dCMP + H2O <=> Deoxycytidine + Orthophosphate (R01664, EC 3.1.3.5). Catalysed by 5'/3'-nucleotidase: surE; 5'-nucleotidase / UDP-sugar diphosphatase: BARAN1_0251.
dCMP <=> dCDP. ATP + dCMP <=> ADP + dCDP (R01665, EC 2.7.4.25). Catalysed by CMP/dCMP kinase: cmk.
2'-Deoxy-5-hydroxymethylcytidine-5'-diphosphate => 2'-Deoxy-5-hydroxymethylcytidine-5'-triphosphate. 2'-Deoxy-5-hydroxymethylcytidine-5'-diphosphate + ATP <=> 2'-Deoxy-5-hydroxymethylcytidine-5'-triphosphate + ADP (R00139, EC 2.7.4.6). Catalysed by nucleoside-diphosphate kinase: ndk.
Deoxycytidine => Deoxyuridine. Deoxycytidine + H2O <=> Deoxyuridine + Ammonia (R02485, EC 3.5.4.5). Catalysed by cytidine deaminase: cdd (BARAN1_0161).
dCTP => dUTP. dCTP + H2O <=> dUTP + Ammonia (R02325, EC 3.5.4.13). Catalysed by dCTP deaminase: dcd (BARAN1_1174).
Cytidine => CMP. GTP + Cytidine <=> GDP + CMP (R00517, EC 2.7.1.48). Catalysed by uridine kinase: BARAN1_1268, BARAN1_0574.
Cytidine => CMP. dATP + Cytidine <=> dADP + CMP (R01548). Catalysed by uridine kinase: BARAN1_1268, BARAN1_0574.
Cytidine => Uridine. Cytidine + H2O <=> Uridine + Ammonia (R01878, EC 3.5.4.5). Catalysed by cytidine deaminase: cdd.
Cytidine => CMP. dGTP + Cytidine <=> dGDP + CMP (R02091). Catalysed by uridine kinase: BARAN1_1268, BARAN1_0574.
Cytidine => CMP. dCTP + Cytidine <=> dCDP + CMP (R02371). Catalysed by uridine kinase: BARAN1_1268, BARAN1_0574.
Cytidine => CMP. dUTP + Cytidine <=> dUDP + CMP (R02372). Catalysed by uridine kinase: BARAN1_1268, BARAN1_0574.
CTP => dCTP. CTP + Formate <=> dCTP + CO2 + H2O (R11636, EC 1.1.98.6). Catalysed by ribonucleoside-triphosphate reductase (formate): nrdD.
P1,P4-Bis(5'-uridyl) tetraphosphate => UTP. P1,P4-Bis(5'-uridyl) tetraphosphate + H2O <=> UTP + UMP (R00969, EC 3.6.1.17). Catalysed by bis(5'-nucleosidyl)-tetraphosphatase: BARAN1_1119.
3'-UMP => Uridine. 3'-UMP + H2O <=> Uridine + Orthophosphate (R01877, EC 3.1.3.6). Catalysed by 5'/3'-nucleotidase: surE.
3'-CMP => Cytidine. 3'-CMP + H2O <=> Cytidine + Orthophosphate (R02370, EC 3.1.3.6). Catalysed by 5'/3'-nucleotidase: surE.

Modules complete in this genome:
Pyrimidine ribonucleotide biosynthesis, UMP => UDP/UTP,CDP/CTP (M00052)
